One subsystem of AGORA2 Photobacterium angustum S14, a genome-scale metabolic model of Photobacterium angustum S14, version 2.01: 18 reactions and 6 genes.
Reactions are grouped by the subsystem they have in other AGORA2 strains.

1. Hydrolysis of L-alanyl-L-aspartate, EC 3.4.11.23
   L-alanyl-L-aspartate + Water <-> L-alanine + L-aspartate  (cytoplasm)
   Genes: Photobacterium_angustum_S14__.RAST.CDS.868 or Photobacterium_angustum_S14__.RAST.CDS.2810 or Photobacterium_angustum_S14__.RAST.CDS.1797 or Photobacterium_angustum_S14__.RAST.CDS.994 or Photobacterium_angustum_S14__.RAST.CDS.2572 or Photobacterium_angustum_S14__.RAST.CDS.2573

2. Hydrolysis of L-alanyl-L-glutamine, EC 3.4.11.23
   L-alanyl-L-glutamine + Water <-> L-alanine + L-glutamine  (cytoplasm)
   Genes: Photobacterium_angustum_S14__.RAST.CDS.868 or Photobacterium_angustum_S14__.RAST.CDS.2810 or Photobacterium_angustum_S14__.RAST.CDS.1797 or Photobacterium_angustum_S14__.RAST.CDS.994 or Photobacterium_angustum_S14__.RAST.CDS.2572 or Photobacterium_angustum_S14__.RAST.CDS.2573

3. Hydrolysis of L-alanyl-L-glutamate, EC 3.4.11.23
   L-alanyl-L-glutamate + Water <-> L-alanine + L-glutamate  (cytoplasm)
   Genes: Photobacterium_angustum_S14__.RAST.CDS.868 or Photobacterium_angustum_S14__.RAST.CDS.2810 or Photobacterium_angustum_S14__.RAST.CDS.1797 or Photobacterium_angustum_S14__.RAST.CDS.994 or Photobacterium_angustum_S14__.RAST.CDS.2573 or Photobacterium_angustum_S14__.RAST.CDS.2572

4. Hydrolysis of L-alanylglycine, EC 3.4.11.23
   L-alanylglycine + Water <-> L-alanine + Glycine  (cytoplasm)
   Genes: Photobacterium_angustum_S14__.RAST.CDS.868 or Photobacterium_angustum_S14__.RAST.CDS.2810 or Photobacterium_angustum_S14__.RAST.CDS.1797 or Photobacterium_angustum_S14__.RAST.CDS.994 or Photobacterium_angustum_S14__.RAST.CDS.2573 or Photobacterium_angustum_S14__.RAST.CDS.2572

5. Hydrolysis of L-alanyl-L-histidine, EC 3.4.11.23
   L-alanyl-L-histidine + Water <-> L-alanine + L-histidine  (cytoplasm)
   Genes: Photobacterium_angustum_S14__.RAST.CDS.868 or Photobacterium_angustum_S14__.RAST.CDS.2810 or Photobacterium_angustum_S14__.RAST.CDS.1797 or Photobacterium_angustum_S14__.RAST.CDS.994 or Photobacterium_angustum_S14__.RAST.CDS.2573 or Photobacterium_angustum_S14__.RAST.CDS.2572

6. Hydrolysis of L-alanyl-L-leucine, EC 3.4.11.23
   L-alanyl-L-leucine + Water <-> L-alanine + L-leucine  (cytoplasm)
   Genes: Photobacterium_angustum_S14__.RAST.CDS.868 or Photobacterium_angustum_S14__.RAST.CDS.2810 or Photobacterium_angustum_S14__.RAST.CDS.1797 or Photobacterium_angustum_S14__.RAST.CDS.994 or Photobacterium_angustum_S14__.RAST.CDS.2573 or Photobacterium_angustum_S14__.RAST.CDS.2572

7. Hydrolysis of L-alanyl-L-threonine, EC 3.4.11.23
   L-alanyl-L-threonine + Water <-> L-alanine + L-threonine  (cytoplasm)
   Genes: Photobacterium_angustum_S14__.RAST.CDS.868 or Photobacterium_angustum_S14__.RAST.CDS.2810 or Photobacterium_angustum_S14__.RAST.CDS.1797 or Photobacterium_angustum_S14__.RAST.CDS.994 or Photobacterium_angustum_S14__.RAST.CDS.2573 or Photobacterium_angustum_S14__.RAST.CDS.2572

8. Hydrolysis of L-methionyl-L-alanine, EC 3.4.11.23
   Water + L-methionyl-L-alanine <-> L-alanine + L-methionine  (cytoplasm)
   Genes: Photobacterium_angustum_S14__.RAST.CDS.868 or Photobacterium_angustum_S14__.RAST.CDS.2810 or Photobacterium_angustum_S14__.RAST.CDS.1797 or Photobacterium_angustum_S14__.RAST.CDS.994 or Photobacterium_angustum_S14__.RAST.CDS.2573 or Photobacterium_angustum_S14__.RAST.CDS.2572

9. Hydrolysis of Glycyl-L-methionine, EC 3.4.11.23
   Glycyl-L-methionine + Water <-> Glycine + L-methionine  (cytoplasm)
   Genes: Photobacterium_angustum_S14__.RAST.CDS.868 or Photobacterium_angustum_S14__.RAST.CDS.2810 or Photobacterium_angustum_S14__.RAST.CDS.1797 or Photobacterium_angustum_S14__.RAST.CDS.994 or Photobacterium_angustum_S14__.RAST.CDS.2572 or Photobacterium_angustum_S14__.RAST.CDS.2573

10. Hydrolysis of Glycyl-L-asparagine, EC 3.4.11.23
   Glycyl-L-asparagine + Water <-> L-asparagine + Glycine  (cytoplasm)
   Genes: Photobacterium_angustum_S14__.RAST.CDS.868 or Photobacterium_angustum_S14__.RAST.CDS.2810 or Photobacterium_angustum_S14__.RAST.CDS.1797 or Photobacterium_angustum_S14__.RAST.CDS.994 or Photobacterium_angustum_S14__.RAST.CDS.2572 or Photobacterium_angustum_S14__.RAST.CDS.2573

11. Hydrolysis of Glycyl-L-aspartate, EC 3.4.11.23
   Glycyl-L-aspartate + Water <-> L-aspartate + Glycine  (cytoplasm)
   Genes: Photobacterium_angustum_S14__.RAST.CDS.868 or Photobacterium_angustum_S14__.RAST.CDS.2810 or Photobacterium_angustum_S14__.RAST.CDS.1797 or Photobacterium_angustum_S14__.RAST.CDS.994 or Photobacterium_angustum_S14__.RAST.CDS.2572 or Photobacterium_angustum_S14__.RAST.CDS.2573

12. Hydrolysis of Glycyl-L-glutamine, EC 3.4.11.23
   Glycyl-L-glutamine + Water <-> L-glutamine + Glycine  (cytoplasm)
   Genes: Photobacterium_angustum_S14__.RAST.CDS.868 or Photobacterium_angustum_S14__.RAST.CDS.2810 or Photobacterium_angustum_S14__.RAST.CDS.1797 or Photobacterium_angustum_S14__.RAST.CDS.994 or Photobacterium_angustum_S14__.RAST.CDS.2573 or Photobacterium_angustum_S14__.RAST.CDS.2572

13. Hydrolysis of Glycyl-L-glutamate, EC 3.4.11.23
   Glycyl-L-glutamate + Water <-> L-glutamate + Glycine  (cytoplasm)
   Genes: Photobacterium_angustum_S14__.RAST.CDS.868 or Photobacterium_angustum_S14__.RAST.CDS.2810 or Photobacterium_angustum_S14__.RAST.CDS.1797 or Photobacterium_angustum_S14__.RAST.CDS.994 or Photobacterium_angustum_S14__.RAST.CDS.2573 or Photobacterium_angustum_S14__.RAST.CDS.2572

14. Hydrolysis of Glycylleucine, EC 3.4.11.2
   Glycylleucine + Water <-> Glycine + L-leucine  (cytoplasm)
   Genes: Photobacterium_angustum_S14__.RAST.CDS.868 or Photobacterium_angustum_S14__.RAST.CDS.2810 or Photobacterium_angustum_S14__.RAST.CDS.1797 or Photobacterium_angustum_S14__.RAST.CDS.994 or Photobacterium_angustum_S14__.RAST.CDS.2573 or Photobacterium_angustum_S14__.RAST.CDS.2572

15. Hydrolysis of Glycylphenylalanine, EC 3.4.11.2
   Glycylphenylalanine + Water <-> Glycine + L-phenylalanine  (cytoplasm)
   Genes: Photobacterium_angustum_S14__.RAST.CDS.868 or Photobacterium_angustum_S14__.RAST.CDS.2810 or Photobacterium_angustum_S14__.RAST.CDS.1797 or Photobacterium_angustum_S14__.RAST.CDS.994 or Photobacterium_angustum_S14__.RAST.CDS.2573 or Photobacterium_angustum_S14__.RAST.CDS.2572

16. Hydrolysis of Prolylglycine, EC 3.4.13.18
   Glycylproline + Water <-> Glycine + L-proline  (cytoplasm)
   Genes: Photobacterium_angustum_S14__.RAST.CDS.868 or Photobacterium_angustum_S14__.RAST.CDS.2810 or Photobacterium_angustum_S14__.RAST.CDS.1797 or Photobacterium_angustum_S14__.RAST.CDS.994 or Photobacterium_angustum_S14__.RAST.CDS.2572 or Photobacterium_angustum_S14__.RAST.CDS.2573

17. Hydrolysis of Glycyl-L-tyrosine, EC 3.4.11.23
   Glycyl-L-tyrosine + Water <-> Glycine + L-tyrosine  (cytoplasm)
   Genes: Photobacterium_angustum_S14__.RAST.CDS.868 or Photobacterium_angustum_S14__.RAST.CDS.2810 or Photobacterium_angustum_S14__.RAST.CDS.1797 or Photobacterium_angustum_S14__.RAST.CDS.994 or Photobacterium_angustum_S14__.RAST.CDS.2573 or Photobacterium_angustum_S14__.RAST.CDS.2572

18. Gly-Cys aminopeptidase
   Gly-Cys + Water -> L-cysteine + Glycine  (cytoplasm)
   Genes: Photobacterium_angustum_S14__.RAST.CDS.868 or Photobacterium_angustum_S14__.RAST.CDS.2810 or Photobacterium_angustum_S14__.RAST.CDS.1797 or Photobacterium_angustum_S14__.RAST.CDS.994 or Photobacterium_angustum_S14__.RAST.CDS.2572 or Photobacterium_angustum_S14__.RAST.CDS.2573

Subsystem: Peptide metabolism